Lipopolysaccharide biosynthesis in Neisseria elongata subsp. glycolytica ATCC 29315

Class: Bacterial outer membrane biogenesis. Proteins placed by automatic annotation (unreviewed entries).

Member: 3-deoxy-8-phosphooctulonate synthase (EC 2.5.1.55). Genes: kdsA (NELON_10725, D4DS25)
  D-arabinose 5-phosphate + phosphoenolpyruvate + H2O = 3-deoxy-alpha-D-manno-2-octulosonate-8-phosphate + phosphate [RHEA:14053]
